# Nicotinate and nicotinamide metabolism - Luteolibacter sp. LG18
KEGG pathway lui00760
Organism: Luteolibacter sp. LG18 (Prokaryotes > Bacteria > Verrucomicrobiota > Luteolibacter)
The steps and any description are KEGG's general ones. This genome's genes are matched to them by orthology.
Class: Metabolism > Metabolism of cofactors and vitamins

## NAD biosynthesis, aspartate => quinolinate => NAD (module M00115, partly present)
Step 1: L-Aspartate => Iminoaspartate. L-Aspartate + Oxygen <=> Iminoaspartate + Hydrogen peroxide (R00481, EC 1.4.3.16). Catalysed by L-aspartate oxidase: nadB (llg_45290).
Step 2: Iminoaspartate => Quinolinate. Quinolinate + 2 H2O + Orthophosphate <=> Iminoaspartate + Glycerone phosphate (R04292, EC 2.5.1.72). Catalysed by quinolinate synthase: nadA (llg_00500).
Step 3: Quinolinate => Nicotinate D-ribonucleotide. Nicotinate D-ribonucleotide + Diphosphate + CO2 <=> Quinolinate + 5-Phospho-alpha-D-ribose 1-diphosphate (R03348, EC 2.4.2.19). Catalysed by nicotinate-nucleotide pyrophosphorylase (carboxylating): llg_40590.
Step 4: Nicotinate D-ribonucleotide <=> Deamino-NAD+. Reaction R03005. No gene is listed for this step.
Step 5: Deamino-NAD+ => NAD+. ATP + Deamino-NAD+ + L-Glutamine + H2O <=> AMP + Diphosphate + NAD+ + L-Glutamate (R00257, EC 6.3.5.1). Catalysed by NAD+ synthase (glutamine-hydrolysing): nadE_2 (llg_29000).

## Further reactions
Nicotinate D-ribonucleotide => Nicotinate D-ribonucleoside. Nicotinate D-ribonucleotide + H2O <=> Nicotinate D-ribonucleoside + Orthophosphate (R03346, EC 3.1.3.5). Catalysed by 5'-nucleotidase: nagD (llg_11440).
Nicotinate D-ribonucleoside <=> Nicotinate. Nicotinate D-ribonucleoside + Orthophosphate <=> Nicotinate + alpha-D-Ribose 1-phosphate + H+ (R02295, EC 2.4.2.1). Catalysed by purine-nucleoside phosphorylase: deoD (llg_30130).
Deamino-NAD+ => Nicotinate D-ribonucleotide. Deamino-NAD+ + H2O <=> AMP + Nicotinate D-ribonucleotide (R03004, EC 3.6.1.9). Catalysed by nucleoside triphosphate diphosphatase: llg_11370.
NAD+ => Nicotinamide D-ribonucleotide. NAD+ + H2O <=> AMP + Nicotinamide D-ribonucleotide (R00103, EC 3.6.1.9). Catalysed by nucleoside triphosphate diphosphatase: llg_11370.
NAD+ => NADP+. ATP + NAD+ <=> ADP + NADP+ (R00104, EC 2.7.1.23). Catalysed by NAD+ kinase: nadK (llg_45610).
Nicotinamide D-ribonucleotide => Nicotinamide-beta-riboside. Nicotinamide D-ribonucleotide + H2O <=> Nicotinamide-beta-riboside + Orthophosphate (R02323, EC 3.1.3.5). Catalysed by 5'-nucleotidase: nagD.
Nicotinamide-beta-riboside <=> Nicotinamide. Nicotinamide-beta-riboside + Orthophosphate <=> Nicotinamide + alpha-D-Ribose 1-phosphate (R02294, EC 2.4.2.1). Catalysed by purine-nucleoside phosphorylase: deoD.
